EMBL GEMs Rufibacter tibetensis 1351: Glutamate metabolism
Organism: Rufibacter tibetensis 1351
5 reactions and 6 genes.
The model file names no subsystems; reactions are grouped by the subsystem or pathway that their identifiers have in BiGG, VMH, KEGG or MetaCyc, so a group may be only a fragment of its pathway.

reaction | equation | compartment | EC | gene rule | PMID
GLUNpp: Glutaminase | L-Glutamine + H2O → L-Glutamate + Ammonium | periplasm | 6.3.5.5 | WP_062545552.1 | -
GLNS: Glutamine synthetase | ATP + L-Glutamate + Ammonium → ADP + L-Glutamine + H+ + Phosphate | cytosol | 6.3.1.2 | WP_062545066.1 | -
GLUSy: Glutamate synthase (NADPH) | 2-Oxoglutarate + L-Glutamine + H+ + NADPH → 2 L-Glutamate + NADP+ | cytosol | 1.4.1.13 | WP_062544563.1 and WP_062544564.1 | -
GLUDxi: Glutamate dehydrogenase  NAD | L-Glutamate + H2O + NAD+ → 2-Oxoglutarate + H+ + NADH + Ammonium | cytosol | 1.4.1.4 | WP_062543268.1 or WP_062545861.1 | -
GLUDy: Glutamate dehydrogenase (NADP) | L-Glutamate + H2O + NADP+ ⇌ 2-Oxoglutarate + H+ + NADPH + Ammonium | cytosol | 1.4.1.4 | WP_062543268.1 | -

Genes: WP_062545066.1, WP_062543268.1, WP_062545861.1, WP_062545552.1, WP_062544563.1, WP_062544564.1